Peptidoglycan biosynthesis - Burkholderia stagnalis
KEGG pathway bstg00550
Organism: Burkholderia stagnalis (Prokaryotes > Bacteria > Betaproteobacteria > Burkholderia)
The steps and any description are KEGG's general ones. This genome's genes are matched to them by orthology.
Class: Metabolism > Glycan biosynthesis and metabolism

Peptidoglycan is a macromolecule made of long aminosugar strands cross-linked by short peptides. It forms the cell wall in bacteria surrounding the cytoplasmic membrane. The glycan strands are typically comprised of repeating N-acetylglucosamine (GlcNAc) and N-acetylmuramic acid (MurNAc) disaccharides. Each MurNAc is linked to a peptide of three to five amino acid residues. Disaccharide subunits are first assembled on the cytoplasmic side of the bacterial membrane on a polyisoprenoid anchor (lipid I and II). Polymerization of disaccharide subunits by transglycosylases and cross-linking of glycan strands by transpeptidases occur on the other side of the membrane. Bacterial cell wall biosynthesis inhibitors form a major class of antibiotics.

## Reactions
- UDP-N-acetyl-alpha-D-glucosamine => UDP-N-acetyl-3-(1-carboxyvinyl)-D-glucosamine. Phosphoenolpyruvate + UDP-N-acetyl-alpha-D-glucosamine <=> UDP-N-acetyl-3-(1-carboxyvinyl)-D-glucosamine + Orthophosphate (R00660, EC 2.5.1.7). Catalysed by UDP-N-acetylglucosamine 1-carboxyvinyltransferase: WT74_02090, WT74_26385.
- UDP-N-acetyl-3-(1-carboxyvinyl)-D-glucosamine => UDP-N-acetylmuramate. UDP-N-acetylmuramate + NAD+ <=> UDP-N-acetyl-3-(1-carboxyvinyl)-D-glucosamine + NADH + H+ (R03191, EC 1.3.1.98). Catalysed by UDP-N-acetylmuramate dehydrogenase: WT74_13620.
- UDP-N-acetylmuramate => UDP-N-acetylmuramoyl-L-alanine. ATP + UDP-N-acetylmuramate + L-Alanine <=> ADP + Orthophosphate + UDP-N-acetylmuramoyl-L-alanine (R03193, EC 6.3.2.8). Catalysed by UDP-N-acetylmuramate--alanine ligase: murC (WT74_02745).
- UDP-N-acetylmuramoyl-L-alanine => UDP-N-acetylmuramoyl-L-alanyl-D-glutamate. ATP + UDP-N-acetylmuramoyl-L-alanine + D-Glutamate <=> ADP + Orthophosphate + UDP-N-acetylmuramoyl-L-alanyl-D-glutamate (R02783, EC 6.3.2.9). Catalysed by UDP-N-acetylmuramoylalanine--D-glutamate ligase: WT74_02730.
- UDP-N-acetylmuramoyl-L-alanyl-gamma-D-glutamyl-L-lysine + D-Alanyl-D-alanine => UDPMurNAc(oyl-L-Ala-D-gamma-Glu-L-Lys-D-Ala-D-Ala). ATP + UDP-N-acetylmuramoyl-L-alanyl-gamma-D-glutamyl-L-lysine + D-Alanyl-D-alanine <=> ADP + Orthophosphate + UDPMurNAc(oyl-L-Ala-D-gamma-Glu-L-Lys-D-Ala-D-Ala) (R04573, EC 6.3.2.10). Catalysed by UDP-N-acetylmuramoyl-tripeptide--D-alanyl-D-alanine ligase: WT74_02720.
- UDPMurNAc(oyl-L-Ala-D-gamma-Glu-L-Lys-D-Ala-D-Ala) + di-trans,poly-cis-Undecaprenyl phosphate => MurAc(oyl-L-Ala-D-gamma-Glu-L-Lys-D-Ala-D-Ala)-diphospho-undecaprenol. UDPMurNAc(oyl-L-Ala-D-gamma-Glu-L-Lys-D-Ala-D-Ala) + di-trans,poly-cis-Undecaprenyl phosphate <=> UMP + MurAc(oyl-L-Ala-D-gamma-Glu-L-Lys-D-Ala-D-Ala)-diphospho-undecaprenol (R05629, EC 2.7.8.13). Catalysed by phospho-N-acetylmuramoyl-pentapeptide-transferase: WT74_02725.
- MurAc(oyl-L-Ala-D-gamma-Glu-L-Lys-D-Ala-D-Ala)-diphospho-undecaprenol => Undecaprenyl-diphospho-N-acetylmuramoyl-(N-acetylglucosamine)-L-alanyl-gamma-D-glutamyl-L-lysyl-D-alanyl-D-alanine. MurAc(oyl-L-Ala-D-gamma-Glu-L-Lys-D-Ala-D-Ala)-diphospho-undecaprenol + UDP-N-acetyl-alpha-D-glucosamine <=> Undecaprenyl-diphospho-N-acetylmuramoyl-(N-acetylglucosamine)-L-alanyl-gamma-D-glutamyl-L-lysyl-D-alanyl-D-alanine + UDP (R05662, EC 2.4.1.227). Catalysed by UDP-N-acetylglucosamine--N-acetylmuramyl-(pentapeptide) pyrophosphoryl-undecaprenol N-acetylglucosamine transferase: WT74_02740.
- UDP-N-acetylmuramoyl-L-alanyl-D-glutamate => UDP-N-acetylmuramoyl-L-alanyl-gamma-D-glutamyl-meso-2,6-diaminopimelate. ATP + UDP-N-acetylmuramoyl-L-alanyl-D-glutamate + meso-2,6-Diaminoheptanedioate <=> ADP + Orthophosphate + UDP-N-acetylmuramoyl-L-alanyl-gamma-D-glutamyl-meso-2,6-diaminopimelate (R02788, EC 6.3.2.13). Catalysed by UDP-N-acetylmuramoyl-L-alanyl-D-glutamate--2,6-diaminopimelate ligase: WT74_02715.
- UDP-N-acetylmuramoyl-L-alanyl-gamma-D-glutamyl-meso-2,6-diaminopimelate + D-Alanyl-D-alanine => UDP-N-acetylmuramoyl-L-alanyl-D-glutamyl-6-carboxy-L-lysyl-D-alanyl-D-alanine. ATP + UDP-N-acetylmuramoyl-L-alanyl-gamma-D-glutamyl-meso-2,6-diaminopimelate + D-Alanyl-D-alanine <=> ADP + Orthophosphate + UDP-N-acetylmuramoyl-L-alanyl-D-glutamyl-6-carboxy-L-lysyl-D-alanyl-D-alanine (R04617, EC 6.3.2.10). Catalysed by UDP-N-acetylmuramoyl-tripeptide--D-alanyl-D-alanine ligase: WT74_02720.
- UDP-N-acetylmuramoyl-L-alanyl-D-glutamyl-6-carboxy-L-lysyl-D-alanyl-D-alanine + di-trans,poly-cis-Undecaprenyl phosphate => Undecaprenyl-diphospho-N-acetylmuramoyl-L-alanyl-D-glutamyl-meso-2,6-diaminopimeloyl-D-alanyl-D-alanine. UDP-N-acetylmuramoyl-L-alanyl-D-glutamyl-6-carboxy-L-lysyl-D-alanyl-D-alanine + di-trans,poly-cis-Undecaprenyl phosphate <=> UMP + Undecaprenyl-diphospho-N-acetylmuramoyl-L-alanyl-D-glutamyl-meso-2,6-diaminopimeloyl-D-alanyl-D-alanine (R05630, EC 2.7.8.13). Catalysed by phospho-N-acetylmuramoyl-pentapeptide-transferase: WT74_02725.
- Undecaprenyl-diphospho-N-acetylmuramoyl-L-alanyl-D-glutamyl-meso-2,6-diaminopimeloyl-D-alanyl-D-alanine => Undecaprenyl-diphospho-N-acetylmuramoyl-(N-acetylglucosamine)-L-alanyl-D-glutamyl-meso-2,6-diaminopimeloyl-D-alanyl-D-alanine. Undecaprenyl-diphospho-N-acetylmuramoyl-L-alanyl-D-glutamyl-meso-2,6-diaminopimeloyl-D-alanyl-D-alanine + UDP-N-acetyl-alpha-D-glucosamine <=> Undecaprenyl-diphospho-N-acetylmuramoyl-(N-acetylglucosamine)-L-alanyl-D-glutamyl-meso-2,6-diaminopimeloyl-D-alanyl-D-alanine + UDP (R05032, EC 2.4.1.227). Catalysed by UDP-N-acetylglucosamine--N-acetylmuramyl-(pentapeptide) pyrophosphoryl-undecaprenol N-acetylglucosamine transferase: WT74_02740.
- UDP-N-acetyl-3-(1-carboxyvinyl)-D-glucosamine => UDP-N-acetylmuramate. UDP-N-acetylmuramate + NADP+ <=> UDP-N-acetyl-3-(1-carboxyvinyl)-D-glucosamine + NADPH + H+ (R03192, EC 1.3.1.98). Catalysed by UDP-N-acetylmuramate dehydrogenase: WT74_13620.
- D-Alanine <=> D-Alanyl-D-alanine. ATP + 2 D-Alanine <=> ADP + Orthophosphate + D-Alanyl-D-alanine (R01150, EC 6.3.2.4). Catalysed by D-alanine-D-alanine ligase: WT74_02750, WT74_27575.
- trans,trans-Farnesyl diphosphate => di-trans,poly-cis-Undecaprenyl diphosphate. trans,trans-Farnesyl diphosphate + 8 Isopentenyl diphosphate <=> di-trans,poly-cis-Undecaprenyl diphosphate + 8 Diphosphate (R06447, EC 2.5.1.31). Catalysed by undecaprenyl diphosphate synthase: WT74_10505.
- di-trans,poly-cis-Undecaprenyl diphosphate => di-trans,poly-cis-Undecaprenyl phosphate. di-trans,poly-cis-Undecaprenyl diphosphate + H2O <=> di-trans,poly-cis-Undecaprenyl phosphate + Orthophosphate (R05627, EC 3.6.1.27). Catalysed by undecaprenyl-diphosphatase: WT74_04510, WT74_06875; undecaprenyl-diphosphatase: WT74_20465.

## Other genes on the map
- WT74_03010: monofunctional biosynthetic peptidoglycan transglycosylase [K03814; EC 2.4.99.28]
- WT74_01920: penicillin-binding protein [K05366; EC 2.4.99.28, 3.4.16.4]
- WT74_10210: penicillin-binding protein [K05366; EC 2.4.99.28, 3.4.16.4]
- WT74_26225: penicillin-binding protein [K05366; EC 2.4.99.28, 3.4.16.4]
- WT74_31145: penicillin-binding protein [K05366; EC 2.4.99.28, 3.4.16.4]
- WT74_31825: penicillin-binding protein [K05366; EC 2.4.99.28, 3.4.16.4]
- WT74_27755: penicillin-binding protein 1C [K05367; EC 2.4.99.28]
- WT74_30670: penicillin-binding protein 1C [K05367; EC 2.4.99.28]
- WT74_02735: cell division protein FtsW [K03588; EC 2.4.99.28]
- WT74_16415: rod shape-determining protein RodA [K05837; EC 2.4.99.28]
- WT74_16410: penicillin-binding protein 2 [K05515; EC 3.4.16.4]
- WT74_02710: cell division protein [K03587; EC 3.4.16.4]
- WT74_25570: cell division protein [K03587; EC 3.4.16.4]
- WT74_15295: peptidase [K07258; EC 3.4.16.4]
- WT74_13910: D-alanyl-D-alanine carboxypeptidase [K07259; EC 3.4.16.4, 3.4.21.-]
